MapMan bin: Cellular respiration > oxidative phosphorylation > cytochrome c oxidase complex > assembly > COX17 component
Species: Ostreococcus lucimarinus
Database: MapMan bin assignment (Mercator4 X4, Ensembl Plants 39)
Identifier: 2.4.5.2.5
Parent bin: Cellular respiration > oxidative phosphorylation > cytochrome c oxidase complex > assembly

Genes assigned to this bin (1):
- coxC (cytochrome c oxidase Cu chaperone; COX17)
